DNA damage response > interstrand crosslink (ICL) repair > dsDNA helicase (FANCJ)
Arabidopsis thaliana, MapMan bin assignment (MapMan store resource 532)

Identifier: 14.8.2
Parent bin: DNA damage response > interstrand crosslink (ICL) repair

Genes assigned to this bin (2):
- AT1G20720 (RAD3-like DNA-binding helicase protein)
- AT1G20750 (RAD3-like DNA-binding helicase protein)
